XMP biosynthesis via de novo pathway in Streptomyces actuosus

Class: Purine metabolism. Proteins placed by automatic annotation (unreviewed entries).

Sub-pathway: XMP from IMP
Step 1 of 1: IMP dehydrogenase (EC 1.1.1.205). Genes: guaB (DMT42_23660, A0A2U9P702)
  IMP + NAD(+) + H2O = XMP + NADH + H(+) [RHEA:11708]
